EMBL GEMs Caulobacter henricii CF287: Lipids
Organism: Caulobacter henricii CF287
5 reactions and 4 genes.
The model file names no subsystems; reactions are grouped by the subsystem or pathway that their identifiers have in BiGG, VMH, KEGG or MetaCyc, so a group may be only a fragment of its pathway.

reaction | equation | compartment | EC | gene rule | PMID
Acetyl CoA C acyltransferase  decanoyl CoA | Acetyl-CoA + Decanoyl CoA <=> 3-Oxododecanoyl-CoA + CoA | cytosol | 2.3.1.16 | WP_035075113.1 | -
Acetyl CoA C acyltransferase  dodecanoyl CoA | Acetyl-CoA + Dodecanoyl CoA n C120CoA <=> 3-Oxotetradecanoyl-CoA + CoA | cytosol | - | WP_035075113.1 | -
Acyl CoA dehydrogenase  2 methylbutnoyl CoA | O2 + 2 2-Methylbutanoyl-CoA => 2 H2O + 2 Trans-2-Methylbut-2-enoyl-CoA | cytosol | 1.3.99.2 | WP_035074167.1 or WP_035076147.1 | -
Acyl CoA dehydrogenase  decanoyl CoA | NAD+ + Decanoyl CoA <=> Trans-Dec-2-enoyl-CoA + H+ + NADH | cytosol | 1.1.1, 1.3.99.3 | WP_035080621.1 | -
Acyl CoA dehydrogenase  dodecanoyl CoA | NAD+ + Dodecanoyl CoA n C120CoA <=> H+ + NADH + Trans Dodec 2 enoyl CoA | cytosol | - | WP_035080621.1 | -